Lysine biosynthesis in Bacillus licheniformis DSM 13 ATCC 14580

Genome GCF_000008425.1 (Bacilli); 9 of 12 orthologous groups present.

- MetL1, Aspartate kinase (COG0527; EC 2.7.2.4): BLI_RS02270 (WP_003178935.1, 453 aa), BLI_RS09405 (WP_003181894.1, 404 aa), BLI_RS14820 (WP_011198177.1, 409 aa)
  L-aspartate + ATP = 4-phospho-L-aspartate + ADP
- Asd, Aspartate-semialdehyde dehydrogenase (COG0136; EC 1.2.1.11): BLI_RS09400 (WP_003181892.1, 346 aa)
  L-aspartate 4-semialdehyde + phosphate + NADP(+) = 4-phospho-L-aspartate + NADPH + H(+)
- DapA, 4-hydroxy-tetrahydrodipicolinate synthase (COG0329; EC 4.3.3.7): BLI_RS01400 (WP_011197512.1, 308 aa), BLI_RS09410 (WP_003181896.1, 289 aa), BLI_RS17255 (WP_011198278.1, 300 aa), BLI_RS18205 (WP_003185537.1, 295 aa)
  L-aspartate 4-semialdehyde + pyruvate = (2S,4S)-4-hydroxy-2,3,4,5-tetrahydrodipicolinate + H2O + H(+)
- DapB, 4-hydroxy-tetrahydrodipicolinate reductase (COG0289; EC 1.17.1.8): BLI_RS11835 (WP_003182939.1, 267 aa)
  (1) (S)-2,3,4,5-tetrahydrodipicolinate + NAD(+) + H2O = (2S,4S)-4-hydroxy-2,3,4,5-tetrahydrodipicolinate + NADH + H(+). (2) (S)-2,3,4,5-tetrahydrodipicolinate + NADP(+) + H2O = (2S,4S)-4-hydroxy-2,3,4,5-tetrahydrodipicolinate + NADPH + H(+)
- DapD, Tetrahydrodipicolinate N-succinyltransferase (COG2171; EC 2.3.1.117): BLI_RS08085 (WP_003181319.1, 236 aa)
  (S)-2,3,4,5-tetrahydrodipicolinate + succinyl-CoA + H2O = (S)-2-succinylamino-6-oxoheptanedioate + CoA
- AbgB, N-acetyldiaminopimelate deacetylase (COG1473; EC 3.5.1.47): BLI_RS01590 (WP_003178649.1, 391 aa), BLI_RS05385 (WP_162840067.1, 390 aa), BLI_RS08090 (WP_003181321.1, 374 aa), BLI_RS19785 (WP_003186166.1, 391 aa)
  N-acetyl-(2S,6S)-2,6-diaminopimelate + H2O = (2S,6S)-2,6-diaminopimelate + acetate
- DapF, Diaminopimelate epimerase (COG0253; EC 5.1.1.7): BLI_RS16755 (WP_009329524.1, 285 aa)
  (2S,6S)-2,6-diaminopimelate = meso-2,6-diaminopimelate
- LysA, Diaminopimelate decarboxylase (COG0019; EC 4.1.1.20): BLI_RS12310 (WP_003183141.1, 439 aa)
  meso-2,6-diaminopimelate + H(+) = L-lysine + CO2
- ARO8, 2-aminoadipate aminotransferase (COG1167; EC 2.6.1.39): BLI_RS01995 (WP_003178841.1, 449 aa), BLI_RS02325 (WP_009330178.1, 476 aa), BLI_RS05030 (WP_011197689.1, 470 aa), BLI_RS20420 (WP_231105287.1, 227 aa), BLI_RS22765 (WP_223307066.1, 70 aa)
  L-2-aminoadipate + 2-oxoglutarate = 2-oxoadipate + L-glutamate
Not found in this genome: LysX (COG0189), Lys2b (COG3320), Saccharopine reductase (COG1748)
